A KEGG organism pathway
Organism: Candidatus Paraluminiphilus aquimaris (Prokaryotes > Bacteria > other Gammaproteobacteria > Paraluminiphilus)
Genes are placed on KEGG's reference pathway by orthology. The organism may not use every step.

[Reactions]
Cyclohexanone => epsilon-Caprolactone. Cyclohexanone + Oxygen + NADPH + H+ <=> epsilon-Caprolactone + NADP+ + H2O (R02231, EC 1.14.13.22). Catalysed by cyclohexanone monooxygenase: E0F26_03285.
5-Carboxy-2-pentenoyl-CoA => (3S)-3-Hydroxyadipyl-CoA. 5-Carboxy-2-pentenoyl-CoA + H2O <=> (3S)-3-Hydroxyadipyl-CoA (R06942, EC 4.2.1.17). Catalysed by 3-hydroxyacyl-CoA dehydrogenase / enoyl-CoA hydratase / 3-hydroxybutyryl-CoA epimerase: E0F26_06935.
(3S)-3-Hydroxyadipyl-CoA => 3-Oxoadipyl-CoA. (3S)-3-Hydroxyadipyl-CoA + NAD+ <=> 3-Oxoadipyl-CoA + NADH + H+ (R06941, EC 1.1.1.35). Catalysed by 3-hydroxyacyl-CoA dehydrogenase / enoyl-CoA hydratase / 3-hydroxybutyryl-CoA epimerase: E0F26_06935.

The pathway described above: Caprolactam degradation - Candidatus Paraluminiphilus aquimaris
KEGG pathway paqm00930
Class: Metabolism > Xenobiotics biodegradation and metabolism
